phosphatidylcholine biosynthesis V in Fragilariopsis cylindrus
Subsystem of 16bestgem Fragilariopsis cylindrus, a genome-scale metabolic model of Fragilariopsis cylindrus. It holds 3 reactions and 3 genes.

- S-adenosyl-L-methionine + a phosphatidylethanolamine -> a phosphatidyl-N-methylethanolamine + S-adenosyl-L-homocysteine + H+ in the cytosol. LMTase, encoded by FRACYDRAFT_242381.
- S-adenosyl-L-methionine + a phosphatidyl-N-methylethanolamine -> a phosphatidyl-N-dimethylethanolamine + H+ + S-adenosyl-L-homocysteine in the cytosol. PLMT, encoded by FRACYDRAFT_277748 and FRACYDRAFT_238951.
- S-adenosyl-L-methionine + a phosphatidyl-N-dimethylethanolamine -> a phosphatidylcholine + S-adenosyl-L-homocysteine + H+ in the cytosol. phosphatidyl-N-dimethylethanolamine N-methyltransferase, encoded by FRACYDRAFT_277748 and FRACYDRAFT_238951.